# Riboflavin metabolism - Thermacetogenium phaeum
KEGG pathway tpz00740
Organism: Thermacetogenium phaeum (Prokaryotes > Bacteria > Clostridia > Thermacetogenium)
Genes are placed on KEGG's reference pathway by orthology. The organism may not use every step.
Class: Metabolism > Metabolism of cofactors and vitamins

[Riboflavin biosynthesis, plants and bacteria, GTP => riboflavin/FMN/FAD (module M00125, partly present)]
(1) GTP => 2,5-Diamino-6-(5-phospho-D-ribosylamino)pyrimidin-4(3H)-one. GTP + 4 H2O <=> Formate + 2,5-Diamino-6-(5-phospho-D-ribosylamino)pyrimidin-4(3H)-one + 2 Orthophosphate (R00425, EC 3.5.4.25). Catalysed by 3,4-dihydroxy 2-butanone 4-phosphate synthase / GTP cyclohydrolase II: ribBA (Tph_c14030).
(2) 2,5-Diamino-6-(5-phospho-D-ribosylamino)pyrimidin-4(3H)-one => 5-Amino-6-(5'-phosphoribosylamino)uracil. 2,5-Diamino-6-(5-phospho-D-ribosylamino)pyrimidin-4(3H)-one + H2O <=> 5-Amino-6-(5'-phosphoribosylamino)uracil + Ammonia (R03459, EC 3.5.4.26). Catalysed by diaminohydroxyphosphoribosylaminopyrimidine deaminase / 5-amino-6-(5-phosphoribosylamino)uracil reductase: ribD (Tph_c14050).
(3) 5-Amino-6-(5'-phosphoribosylamino)uracil => 5-Amino-6-(5'-phospho-D-ribitylamino)uracil. 5-Amino-6-(5'-phospho-D-ribitylamino)uracil + NADP+ <=> 5-Amino-6-(5'-phosphoribosylamino)uracil + NADPH + H+ (R03458, EC 1.1.1.193). Catalysed by diaminohydroxyphosphoribosylaminopyrimidine deaminase / 5-amino-6-(5-phosphoribosylamino)uracil reductase: ribD.
(4) 5-Amino-6-(5'-phospho-D-ribitylamino)uracil => 5-Amino-6-(1-D-ribitylamino)uracil. Reaction R07280. No gene is listed for this step.
(5) New starting compound: D-Ribulose 5-phosphate => L-3,4-Dihydroxybutan-2-one 4-phosphate. D-Ribulose 5-phosphate <=> L-3,4-Dihydroxybutan-2-one 4-phosphate + Formate (R07281, EC 4.1.99.12). Catalysed by 3,4-dihydroxy 2-butanone 4-phosphate synthase / GTP cyclohydrolase II: ribBA.
(6) 5-Amino-6-(1-D-ribitylamino)uracil + L-3,4-Dihydroxybutan-2-one 4-phosphate => 6,7-Dimethyl-8-(D-ribityl)lumazine. 5-Amino-6-(1-D-ribitylamino)uracil + L-3,4-Dihydroxybutan-2-one 4-phosphate <=> 6,7-Dimethyl-8-(D-ribityl)lumazine + 2 H2O + Orthophosphate (R04457, EC 2.5.1.78). Catalysed by 6,7-dimethyl-8-ribityllumazine synthase: ribH (Tph_c14020).
(7) 6,7-Dimethyl-8-(D-ribityl)lumazine => Riboflavin. 2 6,7-Dimethyl-8-(D-ribityl)lumazine <=> Riboflavin + 5-Amino-6-(1-D-ribitylamino)uracil (R00066, EC 2.5.1.9). Catalysed by riboflavin synthase: ribE (Tph_c14040).
(8) Riboflavin => FMN. ATP + Riboflavin <=> ADP + FMN (R00549, EC 2.7.1.26). Catalysed by riboflavin kinase / FMN adenylyltransferase: ribF (Tph_c11350).
(9) FMN => FAD. ATP + FMN <=> Diphosphate + FAD (R00161, EC 2.7.7.2). Catalysed by riboflavin kinase / FMN adenylyltransferase: ribF.

[Further reactions]
  Dimethylallyl phosphate + Reduced FMN => Prenylated FMNH2. Dimethylallyl phosphate + Reduced FMN <=> Prenylated FMNH2 + Orthophosphate (R11225, EC 2.5.1.129). Catalysed by flavin prenyltransferase: Tph_c15440, ubiX (Tph_c23880).
  Dimethylallyl diphosphate => Dimethylallyl phosphate. Dimethylallyl diphosphate + H2O <=> Dimethylallyl phosphate + Orthophosphate (R12896, EC 3.6.1.-). Catalysed by ADP-ribose diphosphatase: nudF (Tph_c16130).
  Prenol => Dimethylallyl phosphate. Prenol + ATP <=> Dimethylallyl phosphate + ADP (R12897, EC 2.7.1.-). Catalysed by hydroxyethylthiazole kinase: thiM (Tph_c17790).
